Starch and sucrose metabolism in Treponema parvum
Subsystem of 138851.4 (emmamglass/ProbioticsAndWomensHealth), a genome-scale metabolic model of Treponema parvum. It holds 8 reactions and 14 genes.
The model file names no subsystems; reactions are grouped by the subsystem or pathway that their identifiers have in BiGG, VMH, KEGG or MetaCyc, so a group may be only a fragment of its pathway.
The model names genes by KEGG entries, such as mma:MM_3131. These are probably homologs, not this organism's own genes.

1. Hexokinase, EC 2.7.1.1, 2.7.1.4
   FRUCTOSE + ATP ⇌ ADP + H+ + 6-O-phosphonato-beta-D-fructofuranose  (cytosol)
   Genes: mma:MM_3131 or tsu:Tresu_1557

2. beta-D-Glucose 1-phosphate 1,6-phosphomutase, EC 5.4.2.6
   beta-D-Glucose 1-phosphate ⇌ beta-D-Glucose 6-phosphate  (cytosol)
   Genes: cbei:LF65_01915 or bzg:C4H11_02055 or barb:AOA66_0897 or anr:Ana3638_05300

3. Ctp:Alpha-D-Glucose-1-Phosphate Cytidylyltransferase, EC 2.7.7.33
   CTP + Glucose-1-phosphate ⇌ CDP-glucose + PPi  (cytosol)
   Genes: bhl:Bache_1965

4. 1,4-alpha-D-Glucan:orthophosphate alpha-D-glucosyltransferase, EC 2.4.1.1
   Amylose + Glucose-1-phosphate ⇌ Phosphate + Starch  (cytosol)
   Genes: tsu:Tresu_0484 or tbe:Trebr_0565 or tbe:Trebr_2201 or tsu:Tresu_1339

5. Alpha,Alpha-Trehalase (Vacuolar), EC 3.2.1.28
   TRHL + H2O ⇌ 2 D-Glucose  (cytosol)
   Genes: kqi:F1D05_00875

6. D-Glucoside glucohydrolase, EC 3.2.1.21
   D-Glucoside + H2O ⇌ ROH + D-Glucose  (cytosol)
   Genes: now:GBF35_11770

7. Adenosine Diphosphate Glucose Pyrophosphorylase, EC 2.7.7.27
   ATP + Glucose-1-phosphate → ADPglucose + PPi  (cytosol)
   Genes: tsu:Tresu_1404

8. Cellobiose Glucohydrolase, EC 3.2.1.21
   CELB + H2O ⇌ 2 beta-D-Glucose  (cytosol)
   Genes: now:GBF35_11770